# Chloroalkane and chloroalkene degradation - Clostridium isatidis
KEGG pathway cia00625
Organism: Clostridium isatidis (Prokaryotes > Bacteria > Clostridia > Clostridium)
Projected from a reference pathway through KEGG orthologs, so not all of it need apply to this organism.
Class: Metabolism > Xenobiotics biodegradation and metabolism

## Reactions
  Chloroacetic acid => Glycolate. Chloroacetic acid + H2O <=> Glycolate + Hydrochloric acid (R05287, EC 3.8.1.2). Catalysed by 2-haloacid dehalogenase: BEN51_07310.
  trans-3-Chloro-2-propene-1-ol => trans-3-Chloroallyl aldehyde. trans-3-Chloro-2-propene-1-ol + NAD+ <=> trans-3-Chloroallyl aldehyde + NADH + H+ (R05233, EC 1.1.1.1). Catalysed by acetaldehyde dehydrogenase / alcohol dehydrogenase: BEN51_05880.
  cis-3-Chloro-2-propene-1-ol => cis-3-Chloroallyl aldehyde. cis-3-Chloro-2-propene-1-ol + NAD+ <=> cis-3-Chloroallyl aldehyde + NADH + H+ (R05234, EC 1.1.1.1). Catalysed by acetaldehyde dehydrogenase / alcohol dehydrogenase: BEN51_05880.
